A KEGG organism pathway
Organism: Buchananella felis (Prokaryotes > Bacteria > Actinomycetota > Buchananella)
Projected from a reference pathway through KEGG orthologs, so not all of it need apply to this organism.
Only part of this genome's gene assignments is listed here.

Reaction sequence 1:
1) 3-Phospho-D-glycerate => 3-Phosphonooxypyruvate. 3-Phospho-D-glycerate + NAD+ <=> 3-Phosphonooxypyruvate + NADH + H+ (R01513, EC 1.1.1.95). Catalysed by D-3-phosphoglycerate dehydrogenase / 2-oxoglutarate reductase: serA (ABYF36_00875).
2) 3-Phosphonooxypyruvate => O-Phospho-L-serine. O-Phospho-L-serine + 2-Oxoglutarate <=> 3-Phosphonooxypyruvate + L-Glutamate (R04173, EC 2.6.1.52). Catalysed by phosphoserine aminotransferase: serC (ABYF36_03155).
3) O-Phospho-L-serine => L-Serine. O-Phospho-L-serine + H2O <=> L-Serine + Orthophosphate (R00582, EC 3.1.3.3). Catalysed by phosphoserine phosphatase: serB (ABYF36_00185).

Further reactions:
- Glycine => L-Serine. 5,10-Methylenetetrahydrofolate + Glycine + H2O <=> Tetrahydrofolate + L-Serine (R00945, EC 2.1.2.1). Catalysed by glycine hydroxymethyltransferase: glyA (ABYF36_06415).
- 2-Phospho-D-glycerate <=> Phosphoenolpyruvate. 2-Phospho-D-glycerate <=> Phosphoenolpyruvate + H2O (R00658, EC 4.2.1.11). Catalysed by enolase 1/2/3: eno (ABYF36_05785).
- Oxaloacetate => (S)-Malate. (S)-Malate + NAD+ <=> Oxaloacetate + NADH + H+ (R00342, EC 1.1.1.37). Catalysed by malate dehydrogenase: ABYF36_06375.
- Acetate <=> Acetyl phosphate. ATP + Acetate <=> ADP + Acetyl phosphate (R00315, EC 2.7.2.1). Catalysed by acetate kinase: ABYF36_06195.
- Acetyl phosphate <=> Acetyl-CoA. Acetyl-CoA + Orthophosphate <=> CoA + Acetyl phosphate (R00230, EC 2.3.1.8). Catalysed by phosphate acetyltransferase: pta (ABYF36_06190).
- (2R)-3-Sulfolactate => 3-Sulfopyruvate. (2R)-3-Sulfolactate + NAD+ <=> 3-Sulfopyruvate + NADH + H+ (R07136, EC 1.1.1.37). Catalysed by malate dehydrogenase: ABYF36_06375.
- D-Fructose 6-phosphate => D-Fructose 1,6-bisphosphate. ATP + D-Fructose 6-phosphate <=> ADP + D-Fructose 1,6-bisphosphate (R00756, EC 2.7.1.11). Catalysed by ATP-dependent phosphofructokinase / diphosphate-dependent phosphofructokinase: ABYF36_02585.
- L-Serine => 5,10-Methylenetetrahydromethanopterin. L-Serine + 5,6,7,8-Tetrahydromethanopterin <=> 5,10-Methylenetetrahydromethanopterin + Glycine + H2O (R09099, EC 2.1.2.1). Catalysed by glycine hydroxymethyltransferase: glyA.

Name of this pathway: Methane metabolism - Buchananella felis
KEGG pathway bfy00680
Class: Metabolism > Energy metabolism

Modules complete in this genome:
- Serine biosynthesis, glycerate-3P => serine (M00020)
